Tetrahydrofolate biosynthesis in Naganishia liquefaciens

Class: Cofactor biosynthesis. Proteins placed by automatic annotation (unreviewed entries).

Sub-pathway: 4-aminobenzoate from chorismate
Step 1 of 2: aminodeoxychorismate synthase (EC 2.6.1.85). Genes: NliqN6_4353 (A0A8H3TW00)
  chorismate + L-glutamine = 4-amino-4-deoxychorismate + L-glutamate [RHEA:11672]

Sub-pathway: 7,8-dihydrofolate from 2-amino-4-hydroxy-6-hydroxymethyl-7,8-dihydropteridine diphosphate and 4-aminobenzoate
Step 1 of 2: dihydropteroate synthase (EC 2.5.1.15); 2-amino-4-hydroxy-6-hydroxymethyldihydropteridine diphosphokinase (EC 2.7.6.3). Genes: NliqN6_0358 (A0A8H3TMQ3)
  (7,8-dihydropterin-6-yl)methyl diphosphate + 4-aminobenzoate = 7,8-dihydropteroate + diphosphate [RHEA:19949]
  6-hydroxymethyl-7,8-dihydropterin + ATP = (7,8-dihydropterin-6-yl)methyl diphosphate + AMP + H(+) [RHEA:11412]

Not placed at a step:
Other members. Genes: NliqN6_3768 (A0A8H3TUV6)
